DTDP-L-rhamnose biosynthesis in Aquicoccus porphyridii

Class: Carbohydrate biosynthesis. Proteins placed by automatic annotation (unreviewed entries).

Member: dTDP-4-dehydrorhamnose 3,5-epimerase (EC 5.1.3.13). Genes: rfbC (FLO80_13635, A0A5A9Z802)
  dTDP-4-dehydro-6-deoxy-alpha-D-glucose = dTDP-4-dehydro-beta-L-rhamnose [RHEA:16969]
Member: dTDP-4-dehydrorhamnose reductase (EC 1.1.1.133). Genes: rfbD (FLO80_13645, A0A5A9Z8E6)
  dTDP-beta-L-rhamnose + NADP(+) = dTDP-4-dehydro-beta-L-rhamnose + NADPH + H(+) [RHEA:21796]
